One subsystem of EMBL GEMs Gemmobacter nectariphilus DSM 15620, a genome-scale metabolic model of Gemmobacter nectariphilus DSM 15620: 7 reactions and 8 genes.
The model file names no subsystems; reactions are grouped by the subsystem or pathway that their identifiers have in BiGG, VMH, KEGG or MetaCyc, so a group may be only a fragment of its pathway.

reaction | equation | compartment | EC | gene rule | PMID
L-alanine dehydrogenase | L-Alanine + H2O + NAD+ -> H+ + NADH + Ammonium + Pyruvate | cytosol | 1.4.1.1 | WP_028030086.1 | -
Carboxyspermidine dehydrogenase | L-Aspartate 4-semialdehyde + H+ + NADPH + Putrescine -> H2O + NADP+ + Carboxyspermidine | cytosol | 1.5.1.43 | WP_028029393.1 | -
Carboxynorspermidine decarboxylase | H+ + Carboxyspermidine -> CO2 + Spermidine | cytosol | 4.1.1.96 | WP_028029394.1 | -
Phenylacetate-CoA ligase (indoleacetate) | ATP + CoA + Indole 3 acetate -> AMP + Diphosphate + S-2-(indol-3-yl)acetyl-CoA | cytosol | - | WP_028028489.1 or WP_028031601.1 | -
PUTA3 | L-Glutamate 5-semialdehyde + H2O + NAD+ -> L-Glutamate + 2 H+ + NADH | cytosol | 1.2.1.88 | WP_028030939.1 | -
Ornithine transacetylase | N2-Acetyl-L-ornithine + L-Glutamate <-> N-Acetyl-L-glutamate + Ornithine | cytosol | 2.3.1.35 | WP_028028686.1 or WP_028028793.1 | -
Phosphoserine:homoserine phosphotransferase | L-Homoserine + O-Phospho-L-serine -> O-Phospho-L-homoserine + L-Serine | cytosol | - | - | -

Genes: WP_028030086.1, WP_028029394.1, WP_028029393.1, WP_028028686.1, WP_028028793.1, WP_028028489.1, WP_028031601.1, WP_028030939.1

Subsystem: Amino Acid Metabolism